Glycogen biosynthesis in Thermotoga petrophila RKU-10

Class: Glycan biosynthesis. Proteins placed by automatic annotation (unreviewed entries).

Member: starch synthase (EC 2.4.1.21). Genes: glgA (Tnap_0032, D2C5A4)
  [(1->4)-alpha-D-glucosyl](n) + ADP-alpha-D-glucose = [(1->4)-alpha-D-glucosyl](n+1) + ADP + H(+) [RHEA:18189]
